# Pyruvate metabolism - Trichogramma pretiosum
KEGG pathway tpre00620
Organism: Trichogramma pretiosum (Eukaryotes > Animals > Insects > Hymenoptera)
Projected from a reference pathway through KEGG orthologs, so not all of it need apply to this organism.
Class: Metabolism > Carbohydrate metabolism

Pyruvate oxidation, pyruvate => acetyl-CoA (module M00307, complete in this genome):
Step 1: Pyruvate + Thiamin diphosphate => 2-(alpha-Hydroxyethyl)thiamine diphosphate. Pyruvate + Thiamin diphosphate <=> 2-(alpha-Hydroxyethyl)thiamine diphosphate + CO2 (R00014, EC 1.2.4.1). Catalysed by pyruvate dehydrogenase E1 component subunit alpha: 106659609; pyruvate dehydrogenase E1 component subunit beta: Pdhb (106657862), 106657951.
Step 2: 2-(alpha-Hydroxyethyl)thiamine diphosphate + Enzyme N6-(lipoyl)lysine <=> [Dihydrolipoyllysine-residue acetyltransferase] S-acetyldihydrolipoyllysine + Thiamin diphosphate (R03270, EC 1.2.4.1). Catalysed by pyruvate dehydrogenase E1 component subunit alpha: 106659609; pyruvate dehydrogenase E1 component subunit beta: Pdhb, 106657951.
Step 3: [Dihydrolipoyllysine-residue acetyltransferase] S-acetyldihydrolipoyllysine <=> Acetyl-CoA + Enzyme N6-(dihydrolipoyl)lysine. Acetyl-CoA + Enzyme N6-(dihydrolipoyl)lysine <=> CoA + [Dihydrolipoyllysine-residue acetyltransferase] S-acetyldihydrolipoyllysine (R02569, EC 2.3.1.12). Catalysed by pyruvate dehydrogenase E2 component (dihydrolipoyllysine-residue acetyltransferase): muc (106659029), 106650596.
- Alternative to steps 1-3: Pyruvate => Acetyl-CoA. Pyruvate + CoA + NAD+ <=> Acetyl-CoA + CO2 + NADH + H+ (R00209, EC 1.2.1.104). Catalysed by pyruvate dehydrogenase E1 component subunit alpha: 106659609; pyruvate dehydrogenase E1 component subunit beta: Pdhb, 106657951; dihydrolipoyl dehydrogenase: 106652612; pyruvate dehydrogenase E2 component (dihydrolipoyllysine-residue acetyltransferase): muc, 106650596.
Step 4: Enzyme N6-(dihydrolipoyl)lysine <=> Enzyme N6-(lipoyl)lysine. Enzyme N6-(dihydrolipoyl)lysine + NAD+ <=> Enzyme N6-(lipoyl)lysine + NADH + H+ (R07618, EC 1.8.1.4). Catalysed by dihydrolipoyl dehydrogenase: 106652612.

Further reactions:
- (S)-Malate <=> Pyruvate + CO2. (S)-Malate + NADP+ <=> Pyruvate + CO2 + NADPH + H+ (R00216, EC 1.1.1.40). Catalysed by malate dehydrogenase (oxaloacetate-decarboxylating)(NADP+): Men-b (106648358), Men (106658914).
- Oxaloacetate <=> (S)-Malate. (S)-Malate + NAD+ <=> Oxaloacetate + NADH + H+ (R00342, EC 1.1.1.37). Catalysed by malate dehydrogenase: Mdh1 (106656955), 106657791; malate dehydrogenase: 106653324, Mdh2 (106656605).
- Phosphoenolpyruvate => Pyruvate. ATP + Pyruvate <=> ADP + Phosphoenolpyruvate (R00200, EC 2.7.1.40). Catalysed by pyruvate kinase: 106653890.
- Acetyl phosphate => Acetate. Acetyl phosphate + H2O <=> Acetate + Orthophosphate (R00317, EC 3.6.1.7). Catalysed by acylphosphatase: 106660577, 106660491.
- Acetate <=> Acetyl adenylate. ATP + Acetate <=> Diphosphate + Acetyl adenylate (R00316, EC 6.2.1.1). Catalysed by acetyl-CoA synthetase: AcCoAS (106659145).
- Acetyl adenylate <=> Acetyl-CoA. Acetyl adenylate + CoA <=> AMP + Acetyl-CoA (R00236, EC 6.2.1.1). Catalysed by acetyl-CoA synthetase: AcCoAS.
- Acetyl-CoA => Acetoacetyl-CoA. 2 Acetyl-CoA <=> CoA + Acetoacetyl-CoA (R00238, EC 2.3.1.9). Catalysed by acetyl-CoA C-acetyltransferase: Acat1 (106653083), Acat2 (106657183).
- Pyruvate => Oxaloacetate. ATP + Pyruvate + HCO3- <=> ADP + Orthophosphate + Oxaloacetate (R00344, EC 6.4.1.1). Catalysed by pyruvate carboxylase: PCB (106651341).
- Acetyl-CoA => Malonyl-CoA. ATP + Acetyl-CoA + HCO3- <=> ADP + Orthophosphate + Malonyl-CoA (R00742, EC 6.4.1.2). Catalysed by acetyl-CoA carboxylase / biotin carboxylase 1: ACC (106653642).
- Phosphoenolpyruvate => Pyruvate. Nucleoside triphosphate + Pyruvate <=> NDP + Phosphoenolpyruvate (R02320, EC 2.7.1.40). Catalysed by pyruvate kinase: 106653890.
- Oxaloacetate <=> Phosphoenolpyruvate. GTP + Oxaloacetate <=> GDP + Phosphoenolpyruvate + CO2 (R00431, EC 4.1.1.32). Catalysed by phosphoenolpyruvate carboxykinase (GTP): 106652580.
- Oxaloacetate <=> Phosphoenolpyruvate. ITP + Oxaloacetate <=> IDP + Phosphoenolpyruvate + CO2 (R00726, EC 4.1.1.32). Catalysed by phosphoenolpyruvate carboxykinase (GTP): 106652580.
- (S)-Malate <=> Fumarate. (S)-Malate <=> Fumarate + H2O (R01082, EC 4.2.1.2). Catalysed by fumarate hydratase, class II: 106653614.
- (S)-Lactate <=> Pyruvate. (S)-Lactate + NAD+ <=> Pyruvate + NADH + H+ (R00703, EC 1.1.1.27). Catalysed by L-lactate dehydrogenase: 106658787, 106658351.
- Ethanol <=> Acetaldehyde. Ethanol + NADP+ <=> Acetaldehyde + NADPH + H+ (R00746, EC 1.1.1.2). Catalysed by alcohol dehydrogenase (NADP+): 106648890, 106649902, 106655979, 106652242, 106652249, 106652259, 106652353, 106653845, 106658142.
- Acetaldehyde <=> Acetate. Acetaldehyde + NAD+ + H2O <=> Acetate + NADH + H+ (R00710, EC 1.2.1.3). Catalysed by aldehyde dehydrogenase (NAD+): 106656268, Aldh (106650943), 106656269.
- Ethanol <=> Acetaldehyde. Ethanol + NAD+ <=> Acetaldehyde + NADH + H+ (R00754, EC 1.1.1.1). Catalysed by S-(hydroxymethyl)glutathione dehydrogenase / alcohol dehydrogenase: Fdh (106655696).
- (R)-S-Lactoylglutathione => (R)-Lactate. (R)-S-Lactoylglutathione + H2O <=> Glutathione + (R)-Lactate (R01736, EC 3.1.2.6). Catalysed by hydroxyacylglutathione hydrolase: 106650546.
- (R)-Lactaldehyde <=> Methylglyoxal. (R)-Lactaldehyde + NAD+ <=> Methylglyoxal + NADH + H+ (R02527, EC 1.1.1.79). Catalysed by glyoxylate/hydroxypyruvate reductase: 106657316.

Modules complete in this genome:
- Pyruvate oxidation, pyruvate => acetyl-CoA (M00307)
